A KEGG organism pathway
Organism: Porphyromonas somerae (Prokaryotes > Bacteria > Bacteroidota > Porphyromonas)
Derived from the reference map by orthology, which does not show that the pathway is active here.

[Reaction sequence 1 (genes listed for only part of it)]
Step 1: UDP-N-acetyl-alpha-D-glucosamine => UDP-3-O-(3-hydroxytetradecanoyl)-N-acetylglucosamine. (3R)-3-Hydroxytetradecanoyl-[acyl-carrier protein] + UDP-N-acetyl-alpha-D-glucosamine <=> Acyl-carrier protein + UDP-3-O-(3-hydroxytetradecanoyl)-N-acetylglucosamine (R04567, EC 2.3.1.129). Catalysed by UDP-N-acetylglucosamine acyltransferase: CE91St14_21900.
Step 2: UDP-3-O-(3-hydroxytetradecanoyl)-N-acetylglucosamine => UDP-3-O-(3-hydroxytetradecanoyl)-D-glucosamine. UDP-3-O-(3-hydroxytetradecanoyl)-N-acetylglucosamine + H2O <=> UDP-3-O-(3-hydroxytetradecanoyl)-D-glucosamine + Acetate (R04587, EC 3.5.1.108). Catalysed by UDP-3-O-[3-hydroxymyristoyl] N-acetylglucosamine deacetylase / 3-hydroxyacyl-[acyl-carrier-protein] dehydratase: lpxC_fabZ (CE91St14_21910).
Step 3: UDP-3-O-(3-hydroxytetradecanoyl)-D-glucosamine => UDP-2,3-bis(3-hydroxytetradecanoyl)glucosamine. UDP-3-O-(3-hydroxytetradecanoyl)-D-glucosamine + (3R)-3-Hydroxytetradecanoyl-[acyl-carrier protein] <=> UDP-2,3-bis(3-hydroxytetradecanoyl)glucosamine + Acyl-carrier protein (R04550, EC 2.3.1.191). Catalysed by UDP-3-O-[3-hydroxymyristoyl] glucosamine N-acyltransferase: lpxD (CE91St14_21920).
Step 4: UDP-2,3-bis(3-hydroxytetradecanoyl)glucosamine => Lipid X. UDP-2,3-bis(3-hydroxytetradecanoyl)glucosamine + H2O <=> UMP + Lipid X (R04549, EC 3.6.1.54). Catalysed by UDP-2,3-diacylglucosamine hydrolase: CE91St14_06050.
Step 5: UDP-2,3-bis(3-hydroxytetradecanoyl)glucosamine + Lipid X => Lipid A disaccharide. UDP-2,3-bis(3-hydroxytetradecanoyl)glucosamine + Lipid X <=> UDP + Lipid A disaccharide (R04606, EC 2.4.1.182). Catalysed by lipid-A-disaccharide synthase: CE91St14_11120.
Step 6: Lipid A disaccharide => 2,3,2'3'-Tetrakis(3-hydroxytetradecanoyl)-D-glucosaminyl-1,6-beta-D-glucosamine 1,4'-bisphosphate. ATP + Lipid A disaccharide <=> ADP + 2,3,2'3'-Tetrakis(3-hydroxytetradecanoyl)-D-glucosaminyl-1,6-beta-D-glucosamine 1,4'-bisphosphate (R04657, EC 2.7.1.130). Catalysed by tetraacyldisaccharide 4'-kinase: lpxK (CE91St14_12560).
Step 7: 2,3,2'3'-Tetrakis(3-hydroxytetradecanoyl)-D-glucosaminyl-1,6-beta-D-glucosamine 1,4'-bisphosphate => 3-Deoxy-D-manno-octulosonyl-lipid IV(A). Reaction R04658. No gene is listed for this step.
Step 8: 3-Deoxy-D-manno-octulosonyl-lipid IV(A) => KDO2-lipid IVA. Reaction R05074. No gene is listed for this step.
Step 9: KDO2-lipid IVA => Lauroyl-KDO2-lipid IV(A). Dodecanoyl-[acyl-carrier protein] + KDO2-lipid IVA <=> Lauroyl-KDO2-lipid IV(A) + Acyl-carrier protein (R05146, EC 2.3.1.241). Catalysed by Kdo2-lipid IVA lauroyltransferase/acyltransferase: CE91St14_07150.
Step 10: Lauroyl-KDO2-lipid IV(A) => KDO2-lipid A. Reaction R05075. No gene is listed for this step.

[Further reactions]
* 3-Deoxy-D-manno-octulosonate 8-phosphate => 3-Deoxy-D-manno-octulosonate. 3-Deoxy-D-manno-octulosonate 8-phosphate + H2O <=> 3-Deoxy-D-manno-octulosonate + Orthophosphate (R03350, EC 3.1.3.45). Catalysed by 3-deoxy-D-manno-octulosonate 8-phosphate phosphatase (KDO 8-P phosphatase): CE91St14_11520.
* Octadecanoyl-[acyl-carrier protein] + H. pylori KDO2-lipid IVA <=> Stearoyl-KDO2-lipid IVA + Acyl-carrier protein (R12193, EC 2.3.1.-). Catalysed by Kdo2-lipid IVA lauroyltransferase/acyltransferase: CE91St14_07150.

The pathway described above: Lipopolysaccharide biosynthesis - Porphyromonas somerae
KEGG pathway psoe00540
Class: Metabolism > Glycan biosynthesis and metabolism
